Phosphatidylglycerol biosynthesis in Lactobacillus selangorensis

Class: Phospholipid metabolism. Proteins placed by automatic annotation (unreviewed entries).

Sub-pathway: phosphatidylglycerol from CDP-diacylglycerol
Step 1 of 2: CDP-diacylglycerol--glycerol-3-phosphate 1-phosphatidyltransferase (EC 2.7.8.5). Genes: IV40_GL001251 (A0A0R2G3R4)
  a CDP-1,2-diacyl-sn-glycerol + sn-glycerol 3-phosphate = a 1,2-diacyl-sn-glycero-3-phospho-(1'-sn-glycero-3'-phosphate) + CMP + H(+) [RHEA:12593]
